MapMan bin: RNA processing > RNA modification > mRNA methylation > N6-methyladenosine demethylation
Species: Tarenaya hassleriana
Database: MapMan bin assignment (PLAZA 5.0)
Identifier: 16.5.8.3
Parent bin: RNA processing > RNA modification > mRNA methylation
Child terms with annotated genes: RNA processing > RNA modification > mRNA methylation > N6-methyladenosine demethylation > demethylase (ALKBH9) (1); RNA processing > RNA modification > mRNA methylation > N6-methyladenosine demethylation > demethylase (ALKBH10) (3)

RNA processing > RNA modification > mRNA methylation > N6-methyladenosine demethylation > demethylase (ALKBH9) (1):
THA.LOC104819751

RNA processing > RNA modification > mRNA methylation > N6-methyladenosine demethylation > demethylase (ALKBH10) (3):
THA.LOC104802219, THA.LOC104815949, THA.LOC104817542
